Organism: Cladophialophora yegresii CBS 114405. Proteins placed by automatic annotation (unreviewed entries).

Member: phosphatidylethanolamine N-methyltransferase (EC 2.1.1.17). Genes: A1O7_08584 (W9VRK3)
  a 1,2-diacyl-sn-glycero-3-phosphoethanolamine + S-adenosyl-L-methionine = a 1,2-diacyl-sn-glycero-3-phospho-N-methylethanolamine + S-adenosyl-L-homocysteine + H(+) [RHEA:11164]
Member: phosphatidyl-N-methylethanolamine N-methyltransferase (EC 2.1.1.71). Genes: A1O7_06396 (W9W1V3)
  a 1,2-diacyl-sn-glycero-3-phospho-N-methylethanolamine + S-adenosyl-L-methionine = a 1,2-diacyl-sn-glycero-3-phospho-N,N-dimethylethanolamine + S-adenosyl-L-homocysteine + H(+) [RHEA:32735]
  a 1,2-diacyl-sn-glycero-3-phospho-N,N-dimethylethanolamine + S-adenosyl-L-methionine = a 1,2-diacyl-sn-glycero-3-phosphocholine + S-adenosyl-L-homocysteine + H(+) [RHEA:32739]

Pathway: phosphatidylcholine biosynthesis (phospholipid metabolism) in Cladophialophora yegresii CBS 114405.
